MapMan bin: Lipid metabolism > lipid degradation > phospholipase activities > phospholipase D activities > phospholipase D (PLD-beta/gamma)
Species: Quercus lobata
Database: MapMan bin assignment (PLAZA 5.0)
Identifier: 5.7.2.4.2
Parent bin: Lipid metabolism > lipid degradation > phospholipase activities > phospholipase D activities

Genes assigned to this bin (1):
- LOC115957659 (phospholipase D gamma 1-like)
